Organism: Malassezia restricta CBS 7877. Proteins placed by automatic annotation (unreviewed entries).

Sub-pathway: L-alpha-aminoadipate from 2-oxoglutarate
Step 1 of 5: homocitrate synthase (EC 2.3.3.14). Genes: lys4 (DNF11_3912, A0A3G2SBI6)
  acetyl-CoA + 2-oxoglutarate + H2O = (2R)-homocitrate + CoA + H(+) [RHEA:12929]
Step 3 of 5: homoaconitate hydratase (EC 4.2.1.36). Genes: LYS4 (DNF11_3087, A0A3G2SC85)
  (2R,3S)-homoisocitrate = cis-homoaconitate + H2O [RHEA:15485]

Sub-pathway: L-lysine from L-alpha-aminoadipate (fungal route)
Step 1 of 3: L-2-aminoadipate reductase (EC 1.2.1.95); L-aminoadipate-semialdehyde dehydrogenase (EC 1.2.1.31). Genes: lys1 (DNF11_1274, A0A3G2S2L9)
  (S)-2-amino-6-oxohexanoate + AMP + diphosphate + NADP(+) = L-2-aminoadipate + NADPH + ATP + H(+) [RHEA:46936]
  (S)-2-amino-6-oxohexanoate + NADP(+) + H2O = L-2-aminoadipate + NADPH + 2 H(+) [RHEA:12304]
  (S)-2-amino-6-oxohexanoate + NAD(+) + H2O = L-2-aminoadipate + NADH + 2 H(+) [RHEA:12308]
Step 3 of 3: saccharopine dehydrogenase (NAD(+), L-lysine-forming) (EC 1.5.1.7). Genes: lys3 (DNF11_4026, A0A3G2SAP1)
  L-saccharopine + NAD(+) + H2O = L-lysine + 2-oxoglutarate + NADH + H(+) [RHEA:12440]

Pathway: L-lysine biosynthesis via AAA pathway (amino-acid biosynthesis) in Malassezia restricta CBS 7877.
